EMBL GEMs Actinophytocola xanthii 11 183: Fatty Acid Degradation
Organism: Actinophytocola xanthii 11 183
3 reactions and 9 genes.
The model file names no subsystems; reactions are grouped by the subsystem or pathway that their identifiers have in BiGG, VMH, KEGG or MetaCyc, so a group may be only a fragment of its pathway.

- Crotonoyl-CoA + H+ + NADH => Butanoyl-CoA + NAD+ in the cytosol. Acyl-CoA dehydrogenase (butanoyl-CoA) (EC 1.3.99.2), encoded by WP_075124033.1 or WP_075125214.1 or WP_075127067.1 or WP_075130010.1.
- H+ + Trans-Hex-2-enoyl-CoA + NADH => Hexanoyl-CoA (n-C6:0CoA) + NAD+ in the cytosol. Acyl-CoA dehydrogenase (hexanoyl-CoA) (EC 1.3.1.44), encoded by WP_075127067.1 or WP_075130010.1.
- ATP + CoA + Tetradecanoate (n-C14:0) => AMP + Diphosphate + Tetradecanoyl-CoA (n-C14:0CoA) in the cytosol. Fatty acid  CoA ligase  tetradecanoate, encoded by WP_075124570.1 or WP_075125235.1 or WP_075127819.1 or WP_075128355.1 or WP_083660929.1.

Genes: WP_075124033.1, WP_075125214.1, WP_075127067.1, WP_075130010.1, WP_075124570.1, WP_075125235.1, WP_075127819.1, WP_075128355.1, WP_083660929.1